Malonyl-CoA biosynthesis in Paraburkholderia ginsengisoli

Class: Lipid metabolism. Proteins placed by automatic annotation (unreviewed entries).

Sub-pathway: malonyl-CoA from acetyl-CoA
Step 1 of 1: biotin carboxylase (EC 6.3.4.14). Genes: accC (I6I06_14295, A0A7T4T8I7)
  N(6)-biotinyl-L-lysyl-[protein] + hydrogencarbonate + ATP = N(6)-carboxybiotinyl-L-lysyl-[protein] + ADP + phosphate + H(+) [RHEA:13501]
Step 1 of 1: acetyl-CoA carboxytransferase (EC 2.1.3.15). Genes: accA (I6I06_01985, A0A7T4N329), accD (I6I06_17305, A0A7T4N7Q1)
  N(6)-carboxybiotinyl-L-lysyl-[protein] + acetyl-CoA = N(6)-biotinyl-L-lysyl-[protein] + malonyl-CoA [RHEA:54728]
